EMBL GEMs Rhodococcus kunmingensis DSM 45001: Methylglyoxal Metabolism
Organism: Rhodococcus kunmingensis DSM 45001
4 reactions and 8 genes.
The model file names no subsystems; reactions are grouped by the subsystem or pathway that their identifiers have in BiGG, VMH, KEGG or MetaCyc, so a group may be only a fragment of its pathway.

- Dihydroxyacetone phosphate → Methylglyoxal + Phosphate in the cytosol. Methylglyoxal synthase (EC 4.2.3.3), encoded by WP_084436869.1 (can also be spontaneous).
- H+ + Methylglyoxal + NADPH → Acetol + NADP+ in the cytosol. Aldose reductase (methylglyoxal) (EC 1.1.1.-), encoded by WP_068273476.1 or WP_068273752.1 or WP_068280060.1.
- Reduced glutathione + Methylglyoxal → (R)-S-Lactoylglutathione in the cytosol. Lactoylglutathione lyase (EC 4.4.1.5), encoded by WP_068275438.1 or WP_068277703.1.
- H2O + (R)-S-Lactoylglutathione → Reduced glutathione + H+ + D-Lactate in the cytosol. Hydroxyacylglutathione hydrolase (EC 3.1.2.6), encoded by WP_068274262.1 or WP_068275256.1.